AGORA2 Clostridium scindens ATCC 35704: Bile acid metabolism
Organism: Clostridium scindens ATCC 35704
32 reactions and 12 genes.

1. 12-alpha hydroxysteroid dehydrogenase, NAD+ dependent, cholate specific (12aHSDHe)
   Cholate [extracellular space] + NAD+ [cytosol] <-> 12-Dehydrocholate [extracellular space] + H+ [cytosol] + NADH [cytosol]
   Genes: 411468.9.peg.2503

2. 7-alpha-hydroxysteroid dehydrogenase (7AHSDH)
   Cholate + NAD+ <-> 3alpha,12alpha-Dihydroxy-7-oxo-5beta-cholanate + H+ + NADH  (cytosol)
   Genes: 411468.9.peg.750

3. 7-alpha hydroxysteroid dehydrogenase, NAD+ dependent, cholate specific (7AHSDHe)
   Cholate [extracellular space] + NAD+ [cytosol] <-> 3alpha,12alpha-Dihydroxy-7-oxo-5beta-cholanate [extracellular space] + H+ [cytosol] + NADH [cytosol]
   Genes: 411468.9.peg.750

4. Cholate:CoA ligase (AMP-forming) (EC:6.2.1.7) cytoplasmic (BICoAL1)
   ATP + Cholate + CoA -> AMP + choloyl-CoA(4-) + Diphosphate  (cytosol)
   Genes: 411468.9.2911.peg

5. NAD(P)-dependent 3-alpha-hydroxysteryl-CoA dehydrogenase, cholate 7-alpha/beta dehydroxylation pathway (BAIA1)
   choloyl-CoA(4-) + NADP+ <-> 3-dehydro-Choloyl-CoA + H+ + NADPH  (cytosol)
   Genes: 411468.9.2802.peg or 411468.9.2908.peg

6. NAD(H)-dependent delta4-cholenoyl-CoA oxidoreductase, cholate 7-alpha/beta dehydroxylation pathway (BAICDH1)
   3-dehydro-Choloyl-CoA + NAD+ <-> 3-dehydro-delta-4,6-Lithocholate + H+ + NADH  (cytosol)
   Genes: 411468.9.2905_12.peg or 411468.9.2910_11.peg

7. NADP(H)-dependent delta4-cholenoyl-CoA oxidoreductase, cholate 7-alpha/beta dehydroxylation pathway (BAICDH4)
   3-dehydro-Choloyl-CoA + NADP+ <-> 3-dehydro-delta-4,6-Lithocholate + H+ + NADPH  (cytosol)
   Genes: 411468.9.2905_12.peg or 411468.9.2910_11.peg

8. Bile acid CoA-transferase (EC 2.8.3.25), cholate 7-alpha/beta dehydroxylation pathway (BAIF1)
   3-dehydro-delta-4,6-Lithocholate + Cholate -> 3-dehydro-delta-4-Choloate + choloyl-CoA(4-)  (cytosol)
   Genes: 411468.9.2907_15.peg

9. Bile acid 7-alpha dehydratase (EC 4.2.1.106), cholate 7-alpha/beta dehydroxylation pathway (BAIEI1)
   3-dehydro-delta-4-Choloate -> 3-dehydro-delta-4,6-Deoxycholate + H2O  (cytosol)
   Genes: 411468.9.2904_14.peg or 411468.9.2909_13.peg

10. NAD(H)-dependent delta6-hydroxysteroid reductase, cholate 7-alpha/beta dehydroxylation pathway (BAIX1)
   3-dehydro-delta-4,6-Deoxycholate + H+ + NADH <-> 3-dehydro-delta-4-Deoxycholate + NAD+  (cytosol)
   Genes: 411468.9.1215_17_18.peg or 411468.9.1215_17_18.peg

11. NAD(H)-dependent delta6-hydroxysteroid reductase, allo-DCA forming, cholate 7-alpha/beta dehydroxylation pathway (BAIV1)
   3-dehydro-delta-4-Deoxycholate + H+ + NADH <-> 3-dehydro-Deoxycholate + NAD+  (cytosol)
   Genes: 411468.9.1215_17_18.peg or 411468.9.1215_17_18.peg

12. NAD(H)-dependent delta4-hydroxysteroid reductase, allo-DCA forming, cholate 7-alpha/beta dehydroxylation pathway (BAIW1)
   3-dehydro-Deoxycholate + H+ + NADH <-> Allodeoxycholic acid + NAD+  (cytosol)
   Genes: 411468.9.1215_17_18.peg or 411468.9.1215_17_18.peg

13. NAD(H)-dependent delta4-hydroxysteroid reductase, cholate 7-alpha/beta dehydroxylation pathway (BAIY1)
   3-dehydro-delta-4-Deoxycholate + H+ + NADH <-> 3-dehydro-Deoxycholate + NAD+  (cytosol)
   Genes: 411468.9.1215_17_18.peg or 411468.9.1215_17_18.peg

14. NAD(H)-dependent 3-alpha-hydroxysteroid reductase, cholate 7-alpha/beta dehydroxylation pathway (BAIZ1)
   3-dehydro-Deoxycholate + H+ + NADH <-> deoxycholic acid + NAD+  (cytosol)
   Genes: 411468.9.1214.peg

15. Chenodeoxycholate:CoA ligase (AMP-forming) (EC:6.2.1.7) cytoplasmic (BICoAL2)
   chenodeoxycholate + ATP + CoA -> AMP + chenodeoxycholoyl coenzyme a + Diphosphate  (cytosol)
   Genes: 411468.9.2911.peg

16. NAD(P)-dependent 3-alpha-hydroxysteryl-CoA dehydrogenase, chenodeoxycholate 7-alpha/beta dehydroxylation pathway (BAIA2)
   chenodeoxycholoyl coenzyme a + NADP+ <-> 3-dehydro-Chenodeoxycholoyl-CoA + H+ + NADPH  (cytosol)
   Genes: 411468.9.2802.peg or 411468.9.2908.peg

17. NAD(H)-dependent delta4-cholenoyl-CoA oxidoreductase, chenodeoxycholate 7-alpha/beta dehydroxylation pathway (BAICDH2)
   3-dehydro-Chenodeoxycholoyl-CoA + NAD+ <-> 3-dehydro-delta-4-Chenodeoxycholoyl-CoA + H+ + NADH  (cytosol)
   Genes: 411468.9.2905_12.peg or 411468.9.2910_11.peg

18. NADP(H)-dependent delta4-cholenoyl-CoA oxidoreductase, chenodeoxycholate 7-alpha/beta dehydroxylation pathway (BAICDH5)
   3-dehydro-Chenodeoxycholoyl-CoA + NADP+ <-> 3-dehydro-delta-4-Chenodeoxycholoyl-CoA + H+ + NADPH  (cytosol)
   Genes: 411468.9.2905_12.peg or 411468.9.2910_11.peg

19. Bile acid CoA-transferase (EC 2.8.3.25), chenodeoxycholate 7-alpha/beta dehydroxylation pathway (BAIF2)
   3-dehydro-delta-4-Chenodeoxycholoyl-CoA + chenodeoxycholate -> 3-dehydro-delta-4-Chenodeoxycholate + chenodeoxycholoyl coenzyme a  (cytosol)
   Genes: 411468.9.2907_15.peg

20. Bile acid 7-alpha dehydratase (EC 4.2.1.106), chenodeoxycholate 7-alpha/beta dehydroxylation pathway (BAIEI2)
   3-dehydro-delta-4-Chenodeoxycholate -> 3-dehydro-delta-4,6-Lithocholate + H2O  (cytosol)
   Genes: 411468.9.2904_14.peg or 411468.9.2909_13.peg

21. NAD(H)-dependent delta6-hydroxysteroid reductase, chenodeoxycholate & ursodeoxycholate 7-alpha/beta dehydroxylation pathway (BAIX2)
   3-dehydro-delta-4,6-Lithocholate + H+ + NADH <-> 3-dehydro-delta-4-Lithocholate + NAD+  (cytosol)
   Genes: 411468.9.1215_17_18.peg or 411468.9.1215_17_18.peg

22. NAD(H)-dependent delta6-hydroxysteroid reductase, allo-LCA forming, chenodeoxycholate & ursodeoxycholate 7-alpha/beta dehydroxyl... <Preview truncated at 128 characters> (BAIV2)
   3-dehydro-delta-4-Lithocholate + H+ + NADH <-> 3-dehydro-Lithocholate + NAD+  (cytosol)
   Genes: 411468.9.1215_17_18.peg or 411468.9.1215_17_18.peg

23. NAD(H)-dependent delta4-hydroxysteroid reductase, allo-LCA forming, chenodeoxycholate & ursodeoxycholate 7-alpha/beta dehydroxyl... <Preview truncated at 128 characters> (BAIW2)
   3-dehydro-Lithocholate + H+ + NADH <-> Allolithocholic acid + NAD+  (cytosol)
   Genes: 411468.9.1215_17_18.peg or 411468.9.1215_17_18.peg

24. NAD(H)-dependent delta4-hydroxysteroid reductase, chenodeoxycholate & ursodeoxycholate 7-alpha/beta dehydroxylation pathway (BAIY2)
   3-dehydro-delta-4-Lithocholate + H+ + NADH <-> 3-dehydro-Lithocholate + NAD+  (cytosol)
   Genes: 411468.9.1215_17_18.peg or 411468.9.1215_17_18.peg

25. NAD(H)-dependent 3-alpha-hydroxysteroid reductase , chenodeoxycholate & ursodeoxycholate 7-alpha/beta dehydroxylation pathway (BAIZ2)
   3-dehydro-Lithocholate + H+ + NADH <-> lithocholate + NAD+  (cytosol)
   Genes: 411468.9.1214.peg

26. Ursodeoxycholate:CoA ligase (AMP-forming) (EC:6.2.1.7) cytoplasmic (BICoAL3)
   Ursodiol + ATP + CoA -> AMP + Diphosphate + Ursodeoxycholoyl-CoA  (cytosol)
   Genes: 411468.9.2911.peg

27. NAD(P)-dependent 3-alpha-hydroxysteryl-CoA dehydrogenase, ursodeoxycholate 7-alpha/beta dehydroxylation pathway (BAIA3)
   NADP+ + Ursodeoxycholoyl-CoA <-> 3-dehydro-Ursodeoxycholoyl-CoA + H+ + NADPH  (cytosol)
   Genes: 411468.9.2802.peg or 411468.9.2908.peg

28. NAD(H)-dependent delta4-cholenoyl-CoA oxidoreductase, ursodeoxycholate 7-alpha/beta dehydroxylation pathway (BAICDH3)
   3-dehydro-Ursodeoxycholoyl-CoA + NAD+ <-> 3-dehydro-delta-4-Ursodeoxycholoyl-CoA + H+ + NADH  (cytosol)
   Genes: 411468.9.2905_12.peg or 411468.9.2910_11.peg

29. NADP(H)-dependent delta4-cholenoyl-CoA oxidoreductase, ursodeoxycholate 7-alpha/beta dehydroxylation pathway (BAICDH6)
   3-dehydro-Ursodeoxycholoyl-CoA + NADP+ <-> 3-dehydro-delta-4-Ursodeoxycholoyl-CoA + H+ + NADPH  (cytosol)
   Genes: 411468.9.2905_12.peg or 411468.9.2910_11.peg

30. Bile acid CoA-transferase (EC 2.8.3.25), ursodeoxycholate 7-alpha/beta dehydroxylation pathway (BAIF3)
   3-dehydro-delta-4-Ursodeoxycholoyl-CoA + Ursodiol -> 3-dehydro-delta-4-Ursodeoxycholate + Ursodeoxycholoyl-CoA  (cytosol)
   Genes: 411468.9.2907_15.peg

31. Bile acid 7-alpha dehydratase (EC 4.2.1.106), ursodeoxycholate 7-alpha/beta dehydroxylation pathway (BAIEI3)
   3-dehydro-delta-4-Ursodeoxycholate -> 3-dehydro-delta-4,6-Lithocholate + H2O  (cytosol)
   Genes: 411468.9.2904_14.peg or 411468.9.2909_13.peg

32. 7-alpha hydroxysteroid dehydrogenase, NAD+ dependent, chenodeoxycholate specific (CDCA7aHSDHe)
   chenodeoxycholate [extracellular space] + NAD+ [cytosol] <-> 7-Dehydrochenodeoxycholate [extracellular space] + H+ [cytosol] + NADH [cytosol]
   Genes: 411468.9.peg.750

Genes: 411468.9.peg.2503, 411468.9.peg.750, 411468.9.2802.peg, 411468.9.2908.peg, 411468.9.2905_12.peg, 411468.9.2910_11.peg, 411468.9.2904_14.peg, 411468.9.2909_13.peg, 411468.9.2907_15.peg, 411468.9.1215_17_18.peg, 411468.9.1214.peg, 411468.9.2911.peg